Pyruvate fermentation in Micromonospora endolithica

Class: Fermentation. Proteins placed by automatic annotation (unreviewed entries).

Sub-pathway: formate from pyruvate
Step 1 of 1: formate C-acetyltransferase (EC 2.3.1.54). Genes: pflB (D7223_26625, A0A3A9YVX0)
  formate + acetyl-CoA = pyruvate + CoA [RHEA:11844]
